EMBL GEMs Helicobacter suis HS1: Murein Biosynthesis
Organism: Helicobacter suis HS1
3 reactions and 3 genes.
The model file names no subsystems; reactions are grouped by the subsystem or pathway that their identifiers have in BiGG, VMH, KEGG or MetaCyc, so a group may be only a fragment of its pathway.

1. Murein polymerizing transglycosylase
   2 Undecaprenyl-diphospho-N-acetylmuramoyl-(N-acetylglucosamine)-L-ala-D-glu-meso-2,6-diaminopimeloyl-D-ala-D-ala [cytosol] -> 2 H+ [cytosol] + 2 Undecaprenyl diphosphate [cytosol] + Two linked disacharide pentapeptide murein units (uncrosslinked, middle of chain) [periplasm]
   Genes: WP_006564748.1 or WP_040499286.1

2. Murein crosslinking transpeptidase 1B:(A2pm->A2pm) (periplasm)
   Two linked disacharide pentapeptide murein units (uncrosslinked, middle of chain) -> D-Alanyl-D-alanine + Two disacharide linked murein units, pentapeptide corsslinked tripeptide (A2pm->A2pm) (middle of chain)  (periplasm)
   Genes: mrdA

3. Murein L,D-carboxypeptidase (murein5px3p) (periplasm), EC 3.4.17.13
   H2O + Two disacharide linked murein units, pentapeptide corsslinked tripeptide (A2pm->A2pm) (middle of chain) -> D-Alanyl-D-alanine + Two disacharide linked murein units, tripeptide crosslinked tripeptide (A2pm->A2pm) (middle of chain)  (periplasm)